# Phosphonate and phosphinate metabolism - Sellimonas caecigallum
KEGG pathway scag00440
Organism: Sellimonas caecigallum (Prokaryotes > Bacteria > Clostridia > Sellimonas)
Genes are placed on KEGG's reference pathway by orthology. The organism may not use every step.
Only part of this genome's gene assignments is listed here.
Class: Metabolism > Metabolism of other amino acids

## Reactions
* Phosphonoacetaldehyde => Acetaldehyde. Phosphonoacetaldehyde + H2O <=> Acetaldehyde + Orthophosphate (R00747, EC 3.11.1.1). Catalysed by phosphonoacetaldehyde hydrolase: phnX (ACI3DM_10585).
